L-homocysteine biosynthesis in Inhella inkyongensis

Class: Amino-acid biosynthesis. Proteins placed by automatic annotation (unreviewed entries).

Sub-pathway: L-homocysteine from S-adenosyl-L-homocysteine
Step 1 of 1: adenosylhomocysteinase (EC 3.13.2.1). Genes: ahcY (HNQ51_000434, A0A840S389)
  S-adenosyl-L-homocysteine + H2O = L-homocysteine + adenosine [RHEA:21708]
